Interaction between PHLDA1 and AURKA

Organism: Mus musculus
Source: Reactome R-MMU-8854521

Inferred computationally, by protein orthology, from the curated human pathway; names of forms and residue numbers follow that pathway's proteins.

PMID: 21807936

Parent pathway: G2/M Transition

Steps in order:

Step 1: PHLDA1 binds AURKA
Inputs: PHLDA1 + AURKA
Outputs: AURKA:PHLDA1
Compartment: cytosol
Where:
  AURKA:PHLDA1 = complex of PHLDA1, AURKA
PMID: 11039908, 21807936
Leads to: step 2

Step 2: AURKA phosphorylates PHLDA1
Inputs: ATP + AURKA:PHLDA1
Outputs: AURKA + phospho-Phlda1 + ADP
Compartment: cytosol
Enzyme or catalyst: AURKA:PHLDA1, protein serine/threonine kinase activity (active unit: AURKA) (EC 2.7.11.-)
Where:
  phospho-Phlda1: with O-phospho-L-serine at 95
PMID: 11039908, 25238247, 24954507, 26239656, 17024176, 11369516, 18597688, 18641796, 23928855, 21807936, 12384558

Genes (2): Aurka, Phlda1